L-arginine biosynthesis in Mycolicibacterium aromaticivorans JS19b1 = JCM 16368

Class: Amino-acid biosynthesis. Proteins placed by automatic annotation (unreviewed entries).

Sub-pathway: N(2)-acetyl-L-ornithine from L-glutamate
Step 1 of 4: amino-acid N-acetyltransferase (EC 2.3.1.1); glutamate N-acetyltransferase (EC 2.3.1.35). Genes: argJ (Y900_024285, A0A064CQL6)
  L-glutamate + acetyl-CoA = N-acetyl-L-glutamate + CoA + H(+) [RHEA:24292]
  N(2)-acetyl-L-ornithine + L-glutamate = N-acetyl-L-glutamate + L-ornithine [RHEA:15349]
Step 2 of 4: acetylglutamate kinase (EC 2.7.2.8). Genes: argB (Y900_024290, A0A064CT07)
  N-acetyl-L-glutamate + ATP = N-acetyl-L-glutamyl 5-phosphate + ADP [RHEA:14629]
Step 3 of 4: N-acetyl-gamma-glutamyl-phosphate reductase (EC 1.2.1.38). Genes: argC (Y900_024280, A0A064CNM8)
  N-acetyl-L-glutamate 5-semialdehyde + phosphate + NADP(+) = N-acetyl-L-glutamyl 5-phosphate + NADPH + H(+) [RHEA:21588]
Step 4 of 4: acetylornithine transaminase (EC 2.6.1.11). Genes: argD (Y900_024295, A0A064CTC5)
  N(2)-acetyl-L-ornithine + 2-oxoglutarate = N-acetyl-L-glutamate 5-semialdehyde + L-glutamate [RHEA:18049]

Sub-pathway: carbamoyl phosphate from bicarbonate
Step 1 of 1: carbamoyl-phosphate synthase (glutamine-hydrolyzing) (EC 6.3.5.5). Genes: carA (Y900_001175, A0A064CFN5)
  hydrogencarbonate + L-glutamine + 2 ATP + H2O = carbamoyl phosphate + L-glutamate + 2 ADP + phosphate + 2 H(+) [RHEA:18633]
  L-glutamine + H2O = L-glutamate + NH4(+) [RHEA:15889]
Step 1 of 1: carbamoyl-phosphate synthase (glutamine-hydrolyzing) (EC 6.3.5.5); carbamoyl-phosphate synthase (ammonia) (EC 6.3.4.16). Genes: carB (Y900_001170, A0A064CD15)
  hydrogencarbonate + L-glutamine + 2 ATP + H2O = carbamoyl phosphate + L-glutamate + 2 ADP + phosphate + 2 H(+) [RHEA:18633]
  hydrogencarbonate + NH4(+) + 2 ATP = carbamoyl phosphate + 2 ADP + phosphate + 2 H(+) [RHEA:18029]

Sub-pathway: L-arginine from L-ornithine and carbamoyl phosphate
Step 2 of 3: argininosuccinate synthase (EC 6.3.4.5). Genes: argG (Y900_024310, A0A064CQM1)
  L-citrulline + L-aspartate + ATP = 2-(N(omega)-L-arginino)succinate + AMP + diphosphate + H(+) [RHEA:10932]
Step 3 of 3: argininosuccinate lyase (EC 4.3.2.1). Genes: argH (Y900_024315, A0A064CT11)
  2-(N(omega)-L-arginino)succinate = fumarate + L-arginine [RHEA:24020]

Not placed at a step:
Other members. Genes: argR (Y900_024305, A0A064CNN2)
